# Pinene, camphor and geraniol degradation - Pseudomonas rhodesiae
KEGG pathway prx00907
Organism: Pseudomonas rhodesiae (Prokaryotes > Bacteria > other Gammaproteobacteria > Pseudomonas)
Projected from a reference pathway through KEGG orthologs, so not all of it need apply to this organism.
Class: Metabolism > Metabolism of terpenoids and polyketides

Reactions:
Geranoyl-CoA => 3-(4-Methylpent-3-en-1-yl)pent-2-enedioyl-CoA. ATP + Geranoyl-CoA + HCO3- <=> ADP + Orthophosphate + 3-(4-Methylpent-3-en-1-yl)pent-2-enedioyl-CoA (R03494, EC 6.4.1.5). Catalysed by geranyl-CoA carboxylase alpha subunit: HRH33_19070; geranyl-CoA carboxylase beta subunit: HRH33_19055.
3-(4-Methylpent-3-en-1-yl)pent-2-enedioyl-CoA => 3-Hydroxy-3-(4-methylpent-3-en-1-yl)glutaryl-CoA. 3-Hydroxy-3-(4-methylpent-3-en-1-yl)glutaryl-CoA <=> 3-(4-Methylpent-3-en-1-yl)pent-2-enedioyl-CoA + H2O (R03493, EC 4.2.1.57). Catalysed by isohexenylglutaconyl-CoA hydratase: HRH33_19065.
3-Hydroxy-3-(4-methylpent-3-en-1-yl)glutaryl-CoA => 7-Methyl-3-oxo-6-octenoyl-CoA. 3-Hydroxy-3-(4-methylpent-3-en-1-yl)glutaryl-CoA <=> 7-Methyl-3-oxo-6-octenoyl-CoA + Acetate (R08090, EC 4.1.3.4). Catalysed by hydroxymethylglutaryl-CoA lyase: HRH33_07845, HRH33_17060.
7-Methyl-3-oxo-6-octenoyl-CoA => 5-Methylhex-4-enoyl-CoA. 7-Methyl-3-oxo-6-octenoyl-CoA + CoA <=> 5-Methylhex-4-enoyl-CoA + Acetyl-CoA (R08091, EC 2.3.1.16). Catalysed by acetyl-CoA acyltransferase: fadA (HRH33_08425), HRH33_18680.
(2E)-5-Methylhexa-2,4-dienoyl-CoA => 3-Hydroxy-5-methylhex-4-enoyl-CoA. (2E)-5-Methylhexa-2,4-dienoyl-CoA + H2O <=> 3-Hydroxy-5-methylhex-4-enoyl-CoA (R08093, EC 4.2.1.17). Catalysed by enoyl-CoA hydratase: HRH33_14055; 3-hydroxyacyl-CoA dehydrogenase / enoyl-CoA hydratase / 3-hydroxybutyryl-CoA epimerase: HRH33_20325; 3-hydroxyacyl-CoA dehydrogenase / enoyl-CoA hydratase / 3-hydroxybutyryl-CoA epimerase / enoyl-CoA isomerase: fadB (HRH33_08420).
3-Hydroxy-5-methylhex-4-enoyl-CoA => 5-Methyl-3-oxo-4-hexenoyl-CoA. 3-Hydroxy-5-methylhex-4-enoyl-CoA + NAD+ <=> 5-Methyl-3-oxo-4-hexenoyl-CoA + NADH + H+ (R08094, EC 1.1.1.35). Catalysed by 3-hydroxyacyl-CoA dehydrogenase / enoyl-CoA hydratase / 3-hydroxybutyryl-CoA epimerase: HRH33_20325; 3-hydroxyacyl-CoA dehydrogenase / enoyl-CoA hydratase / 3-hydroxybutyryl-CoA epimerase / enoyl-CoA isomerase: fadB.
5-Methyl-3-oxo-4-hexenoyl-CoA => 3-Methylcrotonyl-CoA. 5-Methyl-3-oxo-4-hexenoyl-CoA + CoA <=> 3-Methylcrotonyl-CoA + Acetyl-CoA (R08095, EC 2.3.1.16). Catalysed by acetyl-CoA acyltransferase: fadA, HRH33_18680.
cis-2-Methyl-5-isopropylhexa-2,5-dienoyl-CoA => 3-Hydroxy-2,6-dimethyl-5-methylene-heptanoyl-CoA. cis-2-Methyl-5-isopropylhexa-2,5-dienoyl-CoA + H2O <=> 3-Hydroxy-2,6-dimethyl-5-methylene-heptanoyl-CoA (R06411, EC 4.2.1.17). Catalysed by enoyl-CoA hydratase: HRH33_14055; 3-hydroxyacyl-CoA dehydrogenase / enoyl-CoA hydratase / 3-hydroxybutyryl-CoA epimerase: HRH33_20325; 3-hydroxyacyl-CoA dehydrogenase / enoyl-CoA hydratase / 3-hydroxybutyryl-CoA epimerase / enoyl-CoA isomerase: fadB.
trans-2-Methyl-5-isopropylhexa-2,5-dienoyl-CoA => 3-Hydroxy-2,6-dimethyl-5-methylene-heptanoyl-CoA. trans-2-Methyl-5-isopropylhexa-2,5-dienoyl-CoA + H2O <=> 3-Hydroxy-2,6-dimethyl-5-methylene-heptanoyl-CoA (R06412, EC 4.2.1.17). Catalysed by enoyl-CoA hydratase: HRH33_14055; 3-hydroxyacyl-CoA dehydrogenase / enoyl-CoA hydratase / 3-hydroxybutyryl-CoA epimerase: HRH33_20325; 3-hydroxyacyl-CoA dehydrogenase / enoyl-CoA hydratase / 3-hydroxybutyryl-CoA epimerase / enoyl-CoA isomerase: fadB.
Links (R)-(+)-Citronellal and Citronellate. (R)-(+)-Citronellal + NAD+ + H2O <=> Citronellate + NADH + H+ (R08087, EC 1.2.1.-). Catalysed by citronellol/citronellal dehydrogenase: HRH33_19050.
Citronellate => Citronellyl-CoA. Citronellate + CoA + ATP <=> Citronellyl-CoA + AMP + Diphosphate (R08088, EC 6.2.1.-). Catalysed by citronellyl-CoA synthetase: HRH33_18750.
Citronellyl-CoA => Geranoyl-CoA. Citronellyl-CoA + Acceptor <=> Geranoyl-CoA + Reduced acceptor (R08089, EC 1.3.99.-). Catalysed by citronellyl-CoA dehydrogenase: HRH33_19060.
Links (S)-(-)-Citronellal and Citronellate. (S)-(-)-Citronellal + NAD+ + H2O <=> Citronellate + NADH + H+ (R08096, EC 1.2.1.-). Catalysed by citronellol/citronellal dehydrogenase: HRH33_19050.
Links beta-Citronellol and (R)-(+)-Citronellal. beta-Citronellol + NAD+ <=> (R)-(+)-Citronellal + NADH + H+ (R10125, EC 1.1.1.-). Catalysed by citronellol/citronellal dehydrogenase: HRH33_19050.
Links (-)-Citronellol and (S)-(-)-Citronellal. (-)-Citronellol + NAD+ <=> (S)-(-)-Citronellal + NADH + H+ (R10126, EC 1.1.1.-). Catalysed by citronellol/citronellal dehydrogenase: HRH33_19050.
